MapMan bin: External stimuli response > light > red/far red light > substrate adaptor of  phytochrome signalling SCF ubiquitin ligase (EID1)
Species: Punica granatum
Database: MapMan bin assignment (PLAZA 5.0)
Identifier: 26.1.1.4
Parent bin: External stimuli response > light > red/far red light

Genes assigned to this bin (1):
- PGR119G1100
